One subsystem of Oleispira_sp__MAG_02__testmultiplegenomes_RAST_fbamodel_SEED_model (TheMEMOLab/SalmonMicrobialGenomeAtlas_SMGA), a genome-scale metabolic model of Oleispira sp.: 3 reactions and 2 genes.
The model file names no subsystems; reactions are grouped by the subsystem or pathway that their identifiers have in BiGG, VMH, KEGG or MetaCyc, so a group may be only a fragment of its pathway.

reaction | equation | compartment | EC | gene rule | PMID
GTP 7,8-8,9-dihydrolase | H2O + GTP -> Formate + H+ + 7,8-Dihydroneopterin 3'-triphosphate | cytosol_0 | 3.5.4.16 | Oleispira_sp._MAG_02__testmultiplegenomes.RAST.CDS.279 | -
2-Octaprenyl-6-methoxy-benzoquinol methylase | S-Adenosyl-L-methionine + 2-Octaprenyl-6-methoxy-1,4-benzoquinol <-> S-Adenosyl-homocysteine + H+ + 2-Octaprenyl3-methyl-6-methoxy- 1,4-benzoquinol | cytosol_0 | 2.1.1.201 | Oleispira_sp._MAG_02__testmultiplegenomes.RAST.CDS.1949 | -
1,4-dihydroxy-2-naphthoate octaprenyltransferase | 1-4-Dihydroxy-2-naphthoate + Farnesylfarnesylgeraniol -> 2-Demethylmenaquinol 8 + PPi + CO2 | cytosol_0 | 2.5.1.74 | unknown gene | -

Subsystem: superpathway of chorismate metabolism